Cagra.6777s0012 targets
Capsella grandiflora, PlantRegMap

Method: promoter scan with the factor's binding motif, no further support

Genes with the motif in their promoter (715):
Cagra.0003s0028, Cagra.0003s0040, Cagra.0005s0007, Cagra.0007s0079, Cagra.0026s0003, Cagra.0026s0017, Cagra.0026s0024, Cagra.0027s0008, Cagra.0049s0001, Cagra.0050s0085, Cagra.0050s0122, Cagra.0053s0004, Cagra.0053s0026, Cagra.0056s0026, Cagra.0062s0006, Cagra.0062s0007, Cagra.0062s0028, Cagra.0069s0006, Cagra.0080s0002, Cagra.0084s0089, Cagra.0090s0015, Cagra.0094s0017, Cagra.0096s0007, Cagra.0096s0037, Cagra.0096s0046,
Cagra.0096s0056, Cagra.0096s0085, Cagra.0104s0019, Cagra.0110s0010, Cagra.0114s0046, Cagra.0114s0067, Cagra.0120s0002, Cagra.0133s0006, Cagra.0133s0043, Cagra.0133s0056, Cagra.0134s0001, Cagra.0134s0005, Cagra.0134s0016, Cagra.0149s0009, Cagra.0154s0013, Cagra.0154s0021, Cagra.0157s0007, Cagra.0157s0013, Cagra.0160s0007, Cagra.0173s0006, Cagra.0216s0044, Cagra.0218s0008, Cagra.0228s0057, Cagra.0239s0008, Cagra.0239s0019,
Cagra.0239s0020, Cagra.0239s0065, Cagra.0248s0013, Cagra.0248s0059, Cagra.0248s0098, Cagra.0248s0099, Cagra.0248s0137, Cagra.0255s0017, Cagra.0255s0021, Cagra.0268s0017, Cagra.0268s0018, Cagra.0277s0020, Cagra.0301s0026, Cagra.0301s0075, Cagra.0301s0078, Cagra.0316s0003, Cagra.0316s0062, Cagra.0316s0079, Cagra.0327s0007, Cagra.0334s0021, Cagra.0334s0022, Cagra.0338s0017, Cagra.0342s0030, Cagra.0352s0034, Cagra.0352s0037,
Cagra.0380s0042, Cagra.0402s0009, Cagra.0402s0010, Cagra.0402s0017, Cagra.0402s0022, Cagra.0402s0050, Cagra.0404s0013, Cagra.0407s0009, Cagra.0410s0004, Cagra.0410s0014, Cagra.0430s0003, Cagra.0430s0013, Cagra.0434s0014, Cagra.0434s0050, Cagra.0434s0051, Cagra.0434s0063, Cagra.0434s0064, Cagra.0444s0001, Cagra.0448s0005, Cagra.0450s0005, Cagra.0450s0006, Cagra.0483s0027, Cagra.0483s0030, Cagra.0483s0077, Cagra.0483s0081,
Cagra.0483s0087, Cagra.0495s0012, Cagra.0542s0031, Cagra.0549s0003, Cagra.0551s0009, Cagra.0551s0013, Cagra.0551s0053, Cagra.0562s0051, Cagra.0562s0056, Cagra.0566s0016, Cagra.0568s0051, Cagra.0568s0052, Cagra.0568s0069, Cagra.0568s0070, Cagra.0568s0095, Cagra.0568s0112, Cagra.0568s0140, Cagra.0569s0001, Cagra.0570s0018, Cagra.0578s0007, Cagra.0578s0018, Cagra.0578s0077, Cagra.0605s0031, Cagra.0605s0060, Cagra.0605s0072,
Cagra.0605s0079, Cagra.0605s0080, Cagra.0612s0017, Cagra.0612s0082, Cagra.0622s0003, Cagra.0628s0005, Cagra.0629s0019, Cagra.0650s0002, Cagra.0664s0059, Cagra.0664s0070, Cagra.0664s0077, Cagra.0664s0078, Cagra.0684s0003, Cagra.0684s0034, Cagra.0686s0026, Cagra.0686s0028, Cagra.0690s0018, Cagra.0690s0030, Cagra.0690s0032, Cagra.0690s0044, Cagra.0691s0006, Cagra.0698s0001, Cagra.0701s0030, Cagra.0716s0011, Cagra.0716s0022,
Cagra.0716s0034, Cagra.0716s0053, Cagra.0753s0001, Cagra.0753s0043, Cagra.0764s0006, Cagra.0769s0017, Cagra.0769s0023, Cagra.0787s0002, Cagra.0796s0003, Cagra.0799s0035, Cagra.0799s0067, Cagra.0799s0106, Cagra.0808s0016, Cagra.0824s0005, Cagra.0824s0053, Cagra.0824s0062, Cagra.0824s0063, Cagra.0824s0102, Cagra.0824s0121, Cagra.0824s0129, Cagra.0834s0011, Cagra.0834s0019, Cagra.0834s0050, Cagra.0844s0003, Cagra.0876s0007,
Cagra.0876s0038, Cagra.0888s0018, Cagra.0891s0018, Cagra.0891s0080, Cagra.0897s0004, Cagra.0897s0005, Cagra.0897s0007, Cagra.0897s0018, Cagra.0897s0019, Cagra.0897s0020, Cagra.0897s0052, Cagra.0897s0062, Cagra.0906s0028, Cagra.0909s0007, Cagra.0909s0010, Cagra.0909s0011, Cagra.0917s0019, Cagra.0917s0071, Cagra.0925s0026, Cagra.0925s0050, Cagra.0926s0008, Cagra.0926s0009, Cagra.0926s0049, Cagra.0926s0052, Cagra.0926s0065,
Cagra.0926s0090, Cagra.0946s0001, Cagra.0946s0007, Cagra.0946s0024, Cagra.0993s0006, Cagra.0993s0007, Cagra.0993s0037, Cagra.0993s0054, Cagra.0993s0077, Cagra.10266s0001, Cagra.10290s0001, Cagra.10304s0006, Cagra.10304s0007, Cagra.10304s0021, Cagra.10348s0006, Cagra.10427s0022, Cagra.10510s0006, Cagra.10510s0012, Cagra.10519s0001, Cagra.1062s0025, Cagra.1062s0031, Cagra.1062s0047, Cagra.1062s0061, Cagra.10726s0016, Cagra.10840s0003,
Cagra.1085s0017, Cagra.1085s0054, Cagra.11075s0001, Cagra.1110s0004, Cagra.1111s0004, Cagra.11216s0002, Cagra.11220s0005, Cagra.11305s0002, Cagra.1131s0002, Cagra.1131s0003, Cagra.11502s0004, Cagra.1150s0015, Cagra.11546s0014, Cagra.1157s0029, Cagra.11583s0002, Cagra.1177s0001, Cagra.11928s0002, Cagra.1194s0018, Cagra.1194s0025, Cagra.1194s0040, Cagra.1206s0002, Cagra.12076s0002, Cagra.1209s0005, Cagra.12114s0001, Cagra.12206s0001,
Cagra.1220s0001, Cagra.12252s0001, Cagra.1225s0080, Cagra.1226s0045, Cagra.1226s0106, Cagra.12328s0003, Cagra.1232s0006, Cagra.12518s0001, Cagra.12588s0001, Cagra.12607s0004, Cagra.12607s0005, Cagra.12609s0004, Cagra.1262s0016, Cagra.1264s0013, Cagra.1268s0018, Cagra.12963s0002, Cagra.1305s0019, Cagra.1305s0032, Cagra.1305s0033, Cagra.13153s0001, Cagra.13157s0003, Cagra.13170s0006, Cagra.13170s0008, Cagra.1317s0057, Cagra.1317s0063,
Cagra.1317s0085, Cagra.13365s0007, Cagra.13574s0001, Cagra.1361s0009, Cagra.1361s0049, Cagra.1364s0008, Cagra.1365s0004, Cagra.1365s0020, Cagra.1365s0107, Cagra.1365s0110, Cagra.1365s0111, Cagra.1365s0121, Cagra.1365s0126, Cagra.1367s0001, Cagra.13768s0010, Cagra.13768s0015, Cagra.1378s0004, Cagra.1383s0018, Cagra.13847s0002, Cagra.13897s0001, Cagra.1390s0004, Cagra.1398s0003, Cagra.1398s0028, Cagra.1398s0040, Cagra.1398s0043,
Cagra.1398s0044, Cagra.1410s0002, Cagra.14132s0001, Cagra.1418s0003, Cagra.14421s0001, Cagra.1443s0018, Cagra.1451s0001, Cagra.14571s0005, Cagra.14571s0010, Cagra.14988s0001, Cagra.15018s0005, Cagra.15036s0019, Cagra.1504s0055, Cagra.1508s0016, Cagra.1508s0018, Cagra.1508s0019, Cagra.1508s0025, Cagra.1508s0036, Cagra.1508s0086, Cagra.1508s0120, Cagra.1508s0171, Cagra.15107s0001, Cagra.15150s0005, Cagra.1517s0002, Cagra.15225s0005,
Cagra.1533s0003, Cagra.1535s0012, Cagra.1536s0011, Cagra.1561s0029, Cagra.1561s0030, Cagra.1561s0047, Cagra.1562s0031, Cagra.15650s0001, Cagra.1582s0012, Cagra.1582s0014, Cagra.1587s0001, Cagra.15967s0001, Cagra.16117s0002, Cagra.1626s0015, Cagra.1626s0016, Cagra.1626s0036, Cagra.1629s0022, Cagra.1632s0026, Cagra.1632s0035, Cagra.1636s0007, Cagra.1637s0002, Cagra.1642s0079, Cagra.1655s0023, Cagra.1655s0046, Cagra.1659s0006,
Cagra.1663s0002, Cagra.16662s0001, Cagra.16662s0002, Cagra.1670s0007, Cagra.1670s0016, Cagra.1670s0033, Cagra.1671s0003, Cagra.1671s0009, Cagra.1671s0051, Cagra.1671s0151, Cagra.1671s0179, Cagra.1671s0307, Cagra.1671s0328, Cagra.1671s0329, Cagra.1671s0345, Cagra.1671s0396, Cagra.1696s0015, Cagra.1696s0016, Cagra.1714s0011, Cagra.1718s0018, Cagra.1725s0040, Cagra.17308s0002, Cagra.17308s0005, Cagra.17341s0002, Cagra.1735s0001,
Cagra.1742s0013, Cagra.1742s0021, Cagra.1742s0030, Cagra.1772s0030, Cagra.1777s0034, Cagra.1777s0035, Cagra.17783s0001, Cagra.17899s0003, Cagra.17899s0004, Cagra.17910s0001, Cagra.18069s0001, Cagra.1822s0011, Cagra.1822s0073, Cagra.1822s0074, Cagra.1822s0089, Cagra.1838s0028, Cagra.1838s0029, Cagra.18493s0001, Cagra.1850s0024, Cagra.18565s0001, Cagra.1873s0012, Cagra.1884s0011, Cagra.1890s0002, Cagra.1891s0003, Cagra.19062s0002,
Cagra.1917s0011, Cagra.1917s0013, Cagra.1917s0017, Cagra.1952s0023, Cagra.1952s0026, Cagra.1961s0031, Cagra.1961s0045, Cagra.1961s0052, Cagra.1961s0093, Cagra.19634s0001, Cagra.1968s0010, Cagra.1968s0011, Cagra.1968s0030, Cagra.1968s0066, Cagra.1968s0069, Cagra.1968s0086, Cagra.1968s0115, Cagra.1968s0129, Cagra.1968s0130, Cagra.1968s0140, Cagra.1968s0143, Cagra.1972s0003, Cagra.1981s0005, Cagra.1986s0006, Cagra.2007s0008,
Cagra.20132s0006, Cagra.2021s0006, Cagra.20454s0001, Cagra.20532s0001, Cagra.20534s0001, Cagra.20583s0001, Cagra.20595s0001, Cagra.20715s0001, Cagra.20753s0001, Cagra.2097s0009, Cagra.2098s0014, Cagra.2098s0015, Cagra.2098s0037, Cagra.2098s0046, Cagra.2098s0081, Cagra.2108s0001, Cagra.21096s0001, Cagra.2117s0024, Cagra.2117s0026, Cagra.2117s0030, Cagra.2117s0033, Cagra.2117s0050, Cagra.2117s0051, Cagra.2117s0059, Cagra.2129s0014,
Cagra.21329s0001, Cagra.21579s0001, Cagra.21612s0001, Cagra.2171s0011, Cagra.2171s0012, Cagra.2197s0002, Cagra.2197s0005, Cagra.2197s0025, Cagra.2213s0005, Cagra.2230s0003, Cagra.2231s0022, Cagra.2233s0002, Cagra.2235s0017, Cagra.2235s0034, Cagra.2236s0017, Cagra.2238s0006, Cagra.2238s0027, Cagra.2238s0035, Cagra.2238s0039, Cagra.2238s0067, Cagra.2238s0068, Cagra.2238s0103, Cagra.2240s0015, Cagra.2240s0027, Cagra.2240s0038,
Cagra.2240s0039, Cagra.2248s0026, Cagra.2252s0001, Cagra.2252s0019, Cagra.22718s0001, Cagra.2281s0005, Cagra.22929s0002, Cagra.2350s0020, Cagra.2350s0037, Cagra.2350s0038, Cagra.2350s0044, Cagra.2350s0076, Cagra.2350s0089, Cagra.2369s0001, Cagra.2374s0020, Cagra.2374s0047, Cagra.2374s0055, Cagra.2381s0018, Cagra.2383s0009, Cagra.2418s0022, Cagra.2418s0029, Cagra.2428s0002, Cagra.2440s0002, Cagra.2453s0002, Cagra.2453s0003,
Cagra.24647s0001, Cagra.2494s0011, Cagra.2494s0012, Cagra.2494s0016, Cagra.2495s0001, Cagra.2495s0019, Cagra.2519s0004, Cagra.25238s0001, Cagra.25489s0010, Cagra.2564s0024, Cagra.2567s0002, Cagra.25738s0001, Cagra.25895s0002, Cagra.25917s0001, Cagra.2623s0001, Cagra.2641s0008, Cagra.2641s0016, Cagra.26484s0001, Cagra.2654s0010, Cagra.2673s0001, Cagra.2692s0031, Cagra.2692s0032, Cagra.27189s0001, Cagra.2848s0020, Cagra.2848s0067,
Cagra.2848s0068, Cagra.2848s0069, Cagra.2848s0082, Cagra.2849s0016, Cagra.2849s0017, Cagra.28542s0001, Cagra.2882s0005, Cagra.2925s0015, Cagra.2925s0045, Cagra.2935s0010, Cagra.2968s0009, Cagra.2968s0010, Cagra.2969s0008, Cagra.2969s0009, Cagra.2991s0002, Cagra.2991s0003, Cagra.2991s0009, Cagra.2991s0020, Cagra.2991s0055, Cagra.29993s0001, Cagra.3132s0012, Cagra.3132s0024, Cagra.3132s0025, Cagra.3134s0001, Cagra.3166s0010,
Cagra.3166s0011, Cagra.3181s0019, Cagra.3217s0004, Cagra.3267s0001, Cagra.3271s0008, Cagra.3285s0006, Cagra.3308s0001, Cagra.3356s0059, Cagra.3356s0090, Cagra.3366s0013, Cagra.3371s0001, Cagra.3373s0021, Cagra.3373s0035, Cagra.3374s0004, Cagra.3388s0006, Cagra.3418s0008, Cagra.3449s0005, Cagra.3467s0009, Cagra.3501s0014, Cagra.3501s0046, Cagra.3501s0096, Cagra.3501s0110, Cagra.3501s0166, Cagra.3501s0167, Cagra.3514s0019,
Cagra.3517s0022, Cagra.3517s0023, Cagra.3517s0049, Cagra.3527s0013, Cagra.3630s0001, Cagra.3631s0003, Cagra.3631s0004, Cagra.3631s0013, Cagra.3641s0008, Cagra.3706s0013, Cagra.3744s0005, Cagra.3756s0012, Cagra.3782s0015, Cagra.3782s0019, Cagra.3790s0005, Cagra.3807s0004, Cagra.3807s0052, Cagra.3899s0001, Cagra.3924s0019, Cagra.3954s0005, Cagra.3954s0006, Cagra.3954s0024, Cagra.4003s0005, Cagra.4006s0014, Cagra.4006s0026,
Cagra.4006s0037, Cagra.4006s0038, Cagra.4069s0002, Cagra.4082s0018, Cagra.4091s0006, Cagra.4093s0029, Cagra.4111s0003, Cagra.4137s0006, Cagra.4222s0015, Cagra.4247s0012, Cagra.4273s0002, Cagra.4290s0008, Cagra.4290s0015, Cagra.4327s0010, Cagra.4395s0029, Cagra.4395s0030, Cagra.4395s0031, Cagra.4395s0035, Cagra.4395s0060, Cagra.4395s0128, Cagra.4395s0135, Cagra.4395s0153, Cagra.4395s0157, Cagra.4395s0219, Cagra.4395s0220,
Cagra.4395s0225, Cagra.4396s0060, Cagra.4396s0063, Cagra.4610s0005, Cagra.4701s0008, Cagra.4701s0009, Cagra.4734s0005, Cagra.4808s0001, Cagra.4845s0006, Cagra.4909s0001, Cagra.4909s0046, Cagra.4909s0050, Cagra.4936s0002, Cagra.5055s0001, Cagra.5070s0010, Cagra.5118s0027, Cagra.5118s0031, Cagra.5163s0005, Cagra.5163s0006, Cagra.5224s0001, Cagra.5253s0002, Cagra.5346s0002, Cagra.5393s0002, Cagra.5414s0019, Cagra.5414s0022,
Cagra.5458s0001, Cagra.5458s0003, Cagra.5497s0023, Cagra.5518s0001, Cagra.5588s0017, Cagra.5597s0001, Cagra.5627s0001, Cagra.5641s0029, Cagra.5641s0030, Cagra.5647s0060, Cagra.5862s0017, Cagra.5954s0001, Cagra.5954s0010, Cagra.5959s0003, Cagra.6133s0011, Cagra.6133s0025, Cagra.6133s0026, Cagra.6152s0001, Cagra.6152s0002, Cagra.6160s0015, Cagra.6197s0005, Cagra.6197s0006, Cagra.6207s0004, Cagra.6254s0045, Cagra.6396s0001,
Cagra.6400s0002, Cagra.6420s0004, Cagra.6420s0006, Cagra.6624s0017, Cagra.6788s0006, Cagra.6788s0007, Cagra.6788s0009, Cagra.6845s0026, Cagra.6925s0001, Cagra.6942s0001, Cagra.6943s0010, Cagra.6943s0023, Cagra.7053s0014, Cagra.7053s0023, Cagra.7094s0015, Cagra.7250s0001, Cagra.7250s0002, Cagra.7526s0028, Cagra.7623s0002, Cagra.7750s0001, Cagra.7786s0007, Cagra.7937s0002, Cagra.8024s0009, Cagra.8284s0003, Cagra.8333s0003,
Cagra.8367s0002, Cagra.8372s0012, Cagra.8372s0020, Cagra.8407s0001, Cagra.8477s0009, Cagra.8649s0003, Cagra.8658s0002, Cagra.8996s0011, Cagra.9017s0009, Cagra.9217s0020, Cagra.9568s0008, Cagra.9616s0005, Cagra.9781s0002, Cagra.9785s0005, Cagra.9801s0005
